# Pentose phosphate pathway - Mycobacterium noviomagense
KEGG pathway mnv00030
Organism: Mycobacterium noviomagense (Prokaryotes > Bacteria > Actinomycetota > Mycobacterium)
The steps and any description are KEGG's general ones. This genome's genes are matched to them by orthology.
Only part of this genome's gene assignments is listed here.
Class: Metabolism > Carbohydrate metabolism

## Pentose phosphate pathway (Pentose phosphate cycle) (module M00004, complete in this genome)
(1) beta-D-Glucose 6-phosphate => D-Glucono-1,5-lactone 6-phosphate. beta-D-Glucose 6-phosphate + NADP+ <=> D-Glucono-1,5-lactone 6-phosphate + NADPH + H+ (R02736, EC 1.1.1.363, 1.1.1.49). Catalysed by glucose-6-phosphate 1-dehydrogenase: zwf1 (MNVI_05980), zwf (MNVI_36910), zwf2 (MNVI_37360). Alternatively: beta-D-Glucose 6-phosphate + NAD+ <=> D-Glucono-1,5-lactone 6-phosphate + NADH + H+ (R10907, EC 1.1.1.363). Catalysed by glucose-6-phosphate 1-dehydrogenase: zwf1, zwf, zwf2.
(2) D-Glucono-1,5-lactone 6-phosphate => 6-Phospho-D-gluconate. D-Glucono-1,5-lactone 6-phosphate + H2O <=> 6-Phospho-D-gluconate (R02035, EC 3.1.1.31). Catalysed by 6-phosphogluconolactonase: pgl (MNVI_37340).
(3) 6-Phospho-D-gluconate => D-Ribulose 5-phosphate. 6-Phospho-D-gluconate + NADP+ <=> D-Ribulose 5-phosphate + CO2 + NADPH + H+ (R01528, EC 1.1.1.44). Catalysed by 6-phosphogluconate dehydrogenase: gnd2 (MNVI_05970), gnd1 (MNVI_40870). Alternatively: 6-Phospho-D-gluconate + NAD+ <=> D-Ribulose 5-phosphate + CO2 + NADH + H+ (R10221, EC 1.1.1.343). Catalysed by 6-phosphogluconate dehydrogenase: gnd2, gnd1.
(4) D-Ribulose 5-phosphate <=> D-Xylulose 5-phosphate (R01529, EC 5.1.3.1). Catalysed by ribulose-phosphate 3-epimerase: rpe (MNVI_37110).
(5) From the product of step 3: D-Ribulose 5-phosphate <=> D-Ribose 5-phosphate. D-Ribose 5-phosphate <=> D-Ribulose 5-phosphate (R01056, EC 5.3.1.6). Catalysed by ribose 5-phosphate isomerase B: rpiB (MNVI_01800).
(6) D-Ribose 5-phosphate + D-Xylulose 5-phosphate <=> Sedoheptulose 7-phosphate + D-Glyceraldehyde 3-phosphate. Sedoheptulose 7-phosphate + D-Glyceraldehyde 3-phosphate <=> D-Ribose 5-phosphate + D-Xylulose 5-phosphate (R01641, EC 2.2.1.1). Catalysed by transketolase: tkt (MNVI_37380).
(7) Sedoheptulose 7-phosphate + D-Glyceraldehyde 3-phosphate <=> D-Erythrose 4-phosphate + D-Fructose 6-phosphate (R08575, EC 2.2.1.2). Catalysed by transaldolase: tal (MNVI_37370).
(8) D-Erythrose 4-phosphate + D-Xylulose 5-phosphate <=> D-Fructose 6-phosphate + D-Glyceraldehyde 3-phosphate. D-Fructose 6-phosphate + D-Glyceraldehyde 3-phosphate <=> D-Erythrose 4-phosphate + D-Xylulose 5-phosphate (R01067, EC 2.2.1.1). Catalysed by transketolase: tkt.
(9) D-Fructose 6-phosphate <=> alpha-D-Glucose 6-phosphate. alpha-D-Glucose 6-phosphate <=> D-Fructose 6-phosphate (R13199, EC 5.3.1.9). Catalysed by glucose-6-phosphate isomerase: pgi (MNVI_08000).
(10) alpha-D-Glucose 6-phosphate <=> beta-D-Glucose 6-phosphate (R02739, EC 5.3.1.9). Catalysed by glucose-6-phosphate isomerase: pgi.

## Formaldehyde assimilation, ribulose monophosphate pathway (module M00345, partly present)
(1) D-Ribulose 5-phosphate + Formaldehyde <=> D-arabino-Hex-3-ulose 6-phosphate. Reaction R05338.
(2) D-arabino-Hex-3-ulose 6-phosphate <=> D-Fructose 6-phosphate. Reaction R05339.
(3) D-Fructose 6-phosphate => D-Fructose 1,6-bisphosphate. ATP + D-Fructose 6-phosphate <=> ADP + D-Fructose 1,6-bisphosphate (R00756, EC 2.7.1.11). Catalysed by 6-phosphofructokinase 2: pfkB (MNVI_35510); ATP-dependent phosphofructokinase / diphosphate-dependent phosphofructokinase: pfkA (MNVI_31080).
(4) D-Fructose 1,6-bisphosphate <=> D-Glyceraldehyde 3-phosphate. D-Fructose 1,6-bisphosphate <=> Glycerone phosphate + D-Glyceraldehyde 3-phosphate (R01068, EC 4.1.2.13). Catalysed by fructose-bisphosphate aldolase, class I: fda (MNVI_10940); fructose-bisphosphate aldolase, class II: fba (MNVI_21420).

## Further reactions
D-Ribose 5-phosphate <=> 5-Phospho-alpha-D-ribose 1-diphosphate. ATP + D-Ribose 5-phosphate <=> AMP + 5-Phospho-alpha-D-ribose 1-diphosphate (R01049, EC 2.7.6.1). Catalysed by ribose-phosphate pyrophosphokinase: prs (MNVI_06910).
D-Xylulose 5-phosphate => D-Glyceraldehyde 3-phosphate. D-Xylulose 5-phosphate + Orthophosphate <=> Acetyl phosphate + D-Glyceraldehyde 3-phosphate + H2O (R01621, EC 4.1.2.9). Catalysed by xylulose-5-phosphate/fructose-6-phosphate phosphoketolase: xfp (MNVI_41030).
D-Fructose 6-phosphate <=> D-Fructose 1,6-bisphosphate. Diphosphate + D-Fructose 6-phosphate <=> Orthophosphate + D-Fructose 1,6-bisphosphate (R00764, EC 2.7.1.90). Catalysed by ATP-dependent phosphofructokinase / diphosphate-dependent phosphofructokinase: pfkA.
D-Fructose 1,6-bisphosphate => D-Fructose 6-phosphate. D-Fructose 1,6-bisphosphate + H2O <=> D-Fructose 6-phosphate + Orthophosphate (R00762, EC 3.1.3.11). Catalysed by fructose-1,6-bisphosphatase II: glpX (MNVI_06210).
alpha-D-Glucose 6-phosphate <=> beta-D-Fructose 6-phosphate (R02740, EC 5.3.1.9). Catalysed by glucose-6-phosphate isomerase: pgi.
D-Gluconic acid => 6-Phospho-D-gluconate. ATP + D-Gluconic acid <=> ADP + 6-Phospho-D-gluconate (R01737, EC 2.7.1.12). Catalysed by gluconokinase: aroK_2 (MNVI_42880).
D-Ribose <=> D-Ribose 5-phosphate. ATP + D-Ribose <=> ADP + D-Ribose 5-phosphate (R01051, EC 2.7.1.15). Catalysed by ribokinase: rbsK_1 (MNVI_01450), rbsK_2 (MNVI_28520).
alpha-D-Ribose 1-phosphate <=> D-Ribose 5-phosphate (R01057, EC 5.4.2.2). Catalysed by phosphoglucomutase: pgmA (MNVI_30270).
2-Deoxy-D-ribose 5-phosphate <=> D-Glyceraldehyde 3-phosphate. 2-Deoxy-D-ribose 5-phosphate <=> D-Glyceraldehyde 3-phosphate + Acetaldehyde (R01066, EC 4.1.2.4). Catalysed by deoxyribose-phosphate aldolase: deoC (MNVI_22830).
Deoxyribose <=> 2-Deoxy-D-ribose 5-phosphate. 2-Deoxy-D-ribose 5-phosphate + ADP <=> Deoxyribose + ATP (R02750, EC 2.7.1.15). Catalysed by ribokinase: rbsK_1, rbsK_2.

## Modules complete in this genome
Pentose phosphate pathway (Pentose phosphate cycle) (M00004)
PRPP biosynthesis, ribose-5P => PRPP (M00005)
Pentose phosphate pathway, oxidative phase, glucose-6P => ribulose-5P (M00006)
Pentose phosphate pathway, non-oxidative phase, fructose-6P => ribose-5P (M00007)
